MapMan bin: Vesicle trafficking > post-Golgi trafficking > clathrin coated vesicle (CCV) machinery > CCV accessory factor activities > clathrin uncoating protein (AUL)
Species: Tarenaya hassleriana
Database: MapMan bin assignment (PLAZA 5.0)
Identifier: 22.3.1.8.4
Parent bin: Vesicle trafficking > post-Golgi trafficking > clathrin coated vesicle (CCV) machinery > CCV accessory factor activities

Genes assigned to this bin (12):
THA.LOC104813676, THA.LOC104820660, THA.LOC104824510, THA.LOC104821890, THA.LOC104810253, THA.LOC104808822, THA.LOC104815376, THA.LOC104802636, THA.LOC104811377, THA.LOC104820189, THA.LOC104804238, THA.LOC104808004
